Methylglyoxal Metabolism in Tanticharoenia sakaeratensis NBRC 103193
Subsystem of EMBL GEMs Tanticharoenia sakaeratensis NBRC 103193, a genome-scale metabolic model of Tanticharoenia sakaeratensis NBRC 103193. It holds 4 reactions and 7 genes.
The model file names no subsystems; reactions are grouped by the subsystem or pathway that their identifiers have in BiGG, VMH, KEGG or MetaCyc, so a group may be only a fragment of its pathway.

1. Methylglyoxal synthase, EC 4.2.3.3
   Dihydroxyacetone phosphate -> Methylglyoxal + Phosphate  (cytosol)
   Genes: none (spontaneous)

2. Aldose reductase (methylglyoxal), EC 1.1.1.-
   H+ + Methylglyoxal + NADPH -> Acetol + NADP+  (cytosol)
   Genes: WP_048848771.1 or WP_048849201.1 or WP_048850321.1 or WP_084712095.1

3. Lactoylglutathione lyase, EC 4.4.1.5
   Reduced glutathione + Methylglyoxal -> (R)-S-Lactoylglutathione  (cytosol)
   Genes: WP_048848802.1 or WP_084712182.1

4. Hydroxyacylglutathione hydrolase, EC 3.1.2.6
   H2O + (R)-S-Lactoylglutathione -> Reduced glutathione + H+ + D-Lactate  (cytosol)
   Genes: WP_048846027.1

Genes: WP_048848771.1, WP_048849201.1, WP_048850321.1, WP_084712095.1, WP_048846027.1, WP_048848802.1, WP_084712182.1